Organism: Beggiatoa leptomitoformis. Proteins placed by automatic annotation (unreviewed entries).

Sub-pathway: protoheme from protoporphyrin-IX
Step 1 of 1: protoporphyrin ferrochelatase (EC 4.98.1.1); coproporphyrin ferrochelatase (EC 4.99.1.9). Genes: hemH (BLE401_05110, A0A2N9YCI6)
  heme b + 2 H(+) = protoporphyrin IX + Fe(2+) [RHEA:22584]
  Fe-coproporphyrin III + 2 H(+) = coproporphyrin III + Fe(2+) [RHEA:49572]

Pathway: protoheme biosynthesis (porphyrin-containing compound metabolism) in Beggiatoa leptomitoformis.
